Isopentenyl diphosphate biosynthesis via mevalonate pathway in Ceraceosorus guamensis

Class: Isoprenoid biosynthesis. Proteins placed by automatic annotation (unreviewed entries).

Sub-pathway: isopentenyl diphosphate from (R)-mevalonate
Step 1 of 3: mevalonate kinase (EC 2.7.1.36). Genes: IE81DRAFT_323854 (A0A316W300)
  (R)-mevalonate + ATP = (R)-5-phosphomevalonate + ADP + H(+) [RHEA:17065]
Step 3 of 3: diphosphomevalonate decarboxylase (EC 4.1.1.33). Genes: IE81DRAFT_319347 (A0A316WFQ7)
  (R)-5-diphosphomevalonate + ATP = isopentenyl diphosphate + ADP + CO2 + phosphate [RHEA:23732]

Not placed at a step:
Other members. Genes: IE81DRAFT_321989 (A0A316W2B0)
